5-phospho-alpha-D-ribose 1-diphosphate biosynthesis in Strongyloides venezuelensis

Class: Metabolic intermediate biosynthesis. Proteins placed by automatic annotation (unreviewed entries).

Other members. Genes: A0A0K0F6F4, A0A0K0G075
